One subsystem of AGORA2 Lachnospiraceae nov ERR2230148, a genome-scale metabolic model of Lachnospiraceae nov ERR2230148, version 2.01: 41 reactions and 29 genes.
Reactions are grouped by the subsystem they have in other AGORA2 strains.

1. Adenylate Kinase, EC 2.7.4.3
   AMP + ATP <-> 2 ADP  (cytoplasm)
   Genes: ERR2230148.contigs.RAST.CDS.2370

2. Adenylate Cyclase, EC 4.6.1.1
   ATP -> 3,5-cyclic AMP(1-) + Diphosphate  (cytoplasm)
   Genes: ERR2230148.contigs.RAST.CDS.2843 or ERR2230148.contigs.RAST.CDS.2843

3. ADPribose Diphosphatase, EC 3.6.1.13
   ADPribose + Water -> AMP + 2 proton + alpha-D-Ribose 5-phosphate  (cytoplasm)
   Genes: ERR2230148.contigs.RAST.CDS.1936

4. Adenylosuccinate Synthase, EC 6.3.4.4
   L-aspartate + GTP + IMP -> N6-(1,2-Dicarboxyethyl)-AMP + GDP + 2 proton + hydrogenphosphate  (cytoplasm)
   Genes: ERR2230148.contigs.RAST.CDS.1325

5. 3, 5-Bisphosphate Nucleotidase, EC 3.1.3.7, 3.1.3.97
   Water + adenosine 3,5-bismonophosphate(4-) -> AMP + hydrogenphosphate  (cytoplasm)

6. ATPcytidine 5-Phosphotransferase, EC 2.7.1.213, 2.7.1.48
   ATP + Cytidine -> ADP + CMP + proton  (cytoplasm)
   Genes: ERR2230148.contigs.RAST.CDS.3084 or ERR2230148.contigs.RAST.CDS.1296

7. cytidine kinase (GTP), EC 2.7.1.213, 2.7.1.48
   Cytidine + GTP -> CMP + GDP + proton  (cytoplasm)
   Genes: ERR2230148.contigs.RAST.CDS.3084 or ERR2230148.contigs.RAST.CDS.1296

8. ITPcytidine 5-phosphotransferase, EC 2.7.4.14
   Cytidine + ITP(3-) -> CMP + proton + IDP(3-)  (cytoplasm)
   Genes: ERR2230148.contigs.RAST.CDS.2975 or ERR2230148.contigs.RAST.CDS.893 or ERR2230148.contigs.RAST.CDS.3076 or ERR2230148.contigs.RAST.CDS.2722 or ERR2230148.contigs.RAST.CDS.1074 or ERR2230148.contigs.RAST.CDS.2687 or ERR2230148.contigs.RAST.CDS.2571

9. Cytidylate Kinase (CMP), EC 2.7.4.14, 2.7.4.25
   ATP + CMP <-> ADP + CDP  (cytoplasm)
   Genes: ERR2230148.contigs.RAST.CDS.893 or ERR2230148.contigs.RAST.CDS.2975 or ERR2230148.contigs.RAST.CDS.2722 or ERR2230148.contigs.RAST.CDS.3076 or ERR2230148.contigs.RAST.CDS.1074 or ERR2230148.contigs.RAST.CDS.2687 or ERR2230148.contigs.RAST.CDS.2571

10. Nucleoside-Diphosphate Kinase (ATP:CDP), EC 2.7.4.6
   ATP + CDP <-> ADP + CTP  (cytoplasm)

11. ribonucleoside-triphosphate reductase (CTP), EC 1.17.4.2
   CTP + Reduced thioredoxin -> dCTP + Water + Oxidized thioredoxin  (cytoplasm)
   Genes: ERR2230148.contigs.RAST.CDS.2176

12. Ribonucleoside-Diphosphate Reductase (CDP), EC 1.17.4.1
   CDP + Reduced thioredoxin -> dCDP + Water + Oxidized thioredoxin  (cytoplasm)
   Genes: ERR2230148.contigs.RAST.CDS.736 or ERR2230148.contigs.RAST.CDS.737

13. Cytidylate Kinase (dCMP), EC 2.7.4.13, 2.7.4.14, 2.7.4.25
   ATP + dCMP <-> ADP + dCDP  (cytoplasm)
   Genes: ERR2230148.contigs.RAST.CDS.1074 or ERR2230148.contigs.RAST.CDS.2687 or ERR2230148.contigs.RAST.CDS.2571 or ERR2230148.contigs.RAST.CDS.3076 or ERR2230148.contigs.RAST.CDS.2722 or ERR2230148.contigs.RAST.CDS.2975 or ERR2230148.contigs.RAST.CDS.893

14. Deoxyguanylate Kinase (dGMP:ATP), EC 2.7.4.12, 2.7.4.13, 2.7.4.8
   ATP + dGMP <-> ADP + dGDP  (cytoplasm)
   Genes: ERR2230148.contigs.RAST.CDS.543 or ERR2230148.contigs.RAST.CDS.2790

15. DTMP Kinase, EC 2.7.4.12, 2.7.4.13, 2.7.4.9
   ATP + dTMP -> ADP + dTDP  (cytoplasm)

16. Nucleoside-Diphosphate Kinase (ATP:dTDP), EC 2.7.4.6
   ATP + dTDP <-> ADP + dTTP  (cytoplasm)

17. Deoxyuridine Phosphorylase, EC 2.4.2.1, 2.4.2.2, 2.4.2.3, 2.4.2.4
   Deoxyuridine + hydrogenphosphate <-> 2-Deoxy-D-ribose 1-phosphate + uracil  (cytoplasm)
   Genes: ERR2230148.contigs.RAST.CDS.2676 or ERR2230148.contigs.RAST.CDS.2889

18. Guanosine ribohydrolase, EC 3.2.2.1
   Guanosine + Water -> Guanine + D-ribose  (cytoplasm)
   Genes: ERR2230148.contigs.RAST.CDS.1207

19. IMP Dehydrogenase, EC 1.1.1.205
   Water + IMP + Nicotinamide adenine dinucleotide -> proton + Nicotinamide adenine dinucleotide - reduced + Xanthosine 5-phosphate  (cytoplasm)
   Genes: ERR2230148.contigs.RAST.CDS.3168 or ERR2230148.contigs.RAST.CDS.1863

20. GMP Synthase, EC 6.3.5.2
   ATP + L-glutamine + Water + Xanthosine 5-phosphate -> AMP + L-glutamate + GMP + 2 proton + Diphosphate  (cytoplasm)
   Genes: ERR2230148.contigs.RAST.CDS.1487 or ERR2230148.contigs.RAST.CDS.2084

21. Guanylate Kinase (GMP:ATP), EC 2.7.4.8
   ATP + GMP <-> ADP + GDP  (cytoplasm)
   Genes: ERR2230148.contigs.RAST.CDS.2790 or ERR2230148.contigs.RAST.CDS.543

22. guanylate kinase (GMPdATP), EC 2.7.4.8
   dATP + GMP <-> dADP + GDP  (cytoplasm)
   Genes: ERR2230148.contigs.RAST.CDS.2790 or ERR2230148.contigs.RAST.CDS.543

23. ATP:AMP Phosphotransferase Ec:2.7.4.11
   ATP + dAMP(2-) <-> ADP + dADP  (cytoplasm)
   Genes: ERR2230148.contigs.RAST.CDS.2370

24. Inosine hydrolase, EC 3.2.2.8
   Water + Inosine -> Hypoxanthine + D-ribose  (cytoplasm)
   Genes: ERR2230148.contigs.RAST.CDS.1207

25. hypoxanthine dehydrogenase, EC 1.17.1.4
   Water + Hypoxanthine + Nicotinamide adenine dinucleotide -> proton + Nicotinamide adenine dinucleotide - reduced + Xanthine  (cytoplasm)
   Genes: ERR2230148.contigs.RAST.CDS.2191 or ERR2230148.contigs.RAST.CDS.2828 or ERR2230148.contigs.RAST.CDS.2191

26. Purine-Nucleoside Phosphorylase (Xanthosine), EC 2.4.2.-, 2.4.2.1
   hydrogenphosphate + xanthosine <-> alpha-D-Ribose 1-phosphate + Xanthine  (cytoplasm)
   Genes: ERR2230148.contigs.RAST.CDS.2676 or ERR2230148.contigs.RAST.CDS.2889

27. Purine-Nucleoside Phosphorylase (Adenosine), EC 2.4.2.1
   Adenosine + hydrogenphosphate <-> Adenine + alpha-D-Ribose 1-phosphate  (cytoplasm)
   Genes: ERR2230148.contigs.RAST.CDS.2889 or ERR2230148.contigs.RAST.CDS.2676

28. Nucleoside-Diphosphate Kinase (ATP:GDP), EC 2.7.4.6
   ATP + GDP <-> ADP + GTP  (cytoplasm)

29. Nucleoside-Diphosphate Kinase (ATP:UDP), EC 2.7.4.6
   ATP + UDP <-> ADP + UTP  (cytoplasm)

30. CTP Synthase (NH3), EC 6.3.4.2
   ATP + Ammonium + UTP -> ADP + CTP + 2 proton + hydrogenphosphate  (cytoplasm)
   Genes: ERR2230148.contigs.RAST.CDS.578

31. UTPcytidine 5-phosphotransferase, EC 2.7.1.48
   Cytidine + UTP -> CMP + proton + UDP  (cytoplasm)
   Genes: ERR2230148.contigs.RAST.CDS.3084 or ERR2230148.contigs.RAST.CDS.1296

32. ribonucleoside-triphosphate reductase (UTP), EC 1.17.4.2
   Reduced thioredoxin + UTP -> dUTP + Water + Oxidized thioredoxin  (cytoplasm)
   Genes: ERR2230148.contigs.RAST.CDS.2176

33. Ribonucleoside-Diphosphate Reductase (ADP), EC 1.17.4.1
   ADP + Reduced thioredoxin -> dADP + Water + Oxidized thioredoxin  (cytoplasm)
   Genes: ERR2230148.contigs.RAST.CDS.736 or ERR2230148.contigs.RAST.CDS.737

34. Ribonucleoside-Diphosphate Reductase (GDP), EC 1.17.4.1
   GDP + Reduced thioredoxin -> dGDP + Water + Oxidized thioredoxin  (cytoplasm)
   Genes: ERR2230148.contigs.RAST.CDS.736 or ERR2230148.contigs.RAST.CDS.737

35. Ribonucleoside-Diphosphate Reductase (UDP), EC 1.17.4.1
   Reduced thioredoxin + UDP -> dUDP + Water + Oxidized thioredoxin  (cytoplasm)
   Genes: ERR2230148.contigs.RAST.CDS.736 or ERR2230148.contigs.RAST.CDS.737

36. ribonucleoside-triphosphate reductase (ATP), EC 1.17.4.2
   ATP + Reduced thioredoxin -> dATP + Water + Oxidized thioredoxin  (cytoplasm)
   Genes: ERR2230148.contigs.RAST.CDS.2176

37. ribonucleoside-triphosphate reductase (GTP), EC 1.17.4.2
   GTP + Reduced thioredoxin -> dGTP + Water + Oxidized thioredoxin  (cytoplasm)
   Genes: ERR2230148.contigs.RAST.CDS.2176

38. Nucleoside triphosphate tripolyhydrolase, EC 3.1.5.1
   dGTP + Water -> Deoxyguanosine + triphosphate(5-)  (cytoplasm)
   Genes: ERR2230148.contigs.RAST.CDS.1291

39. adenylate kinase (Inorganic triphosphate), EC 2.7.4.3
   AMP + triphosphate(5-) <-> ADP + Diphosphate  (cytoplasm)
   Genes: ERR2230148.contigs.RAST.CDS.2370

40. UMP Kinase, EC 2.7.4.14, 2.7.4.22, 2.7.4.4
   ATP + UMP <-> ADP + UDP  (cytoplasm)

41. Xanthosine hydrolase, EC 3.2.2.8
   Water + xanthosine -> D-ribose + Xanthine  (cytoplasm)
   Genes: ERR2230148.contigs.RAST.CDS.1207

Subsystem: Nucleotide interconversion